Pathway: Pyruvate metabolism - Parasphingorhabdus cellanae
KEGG pathway parj00620
Organism: Parasphingorhabdus cellanae (Prokaryotes > Bacteria > Alphaproteobacteria > Parasphingorhabdus)
Projected from a reference pathway through KEGG orthologs, so not all of it need apply to this organism.
Only part of this genome's gene assignments is listed here.
Class: Metabolism > Carbohydrate metabolism

Pyruvate oxidation, pyruvate => acetyl-CoA (module M00307, complete in this genome):
1. Pyruvate + Thiamin diphosphate => 2-(alpha-Hydroxyethyl)thiamine diphosphate. Pyruvate + Thiamin diphosphate <=> 2-(alpha-Hydroxyethyl)thiamine diphosphate + CO2 (R00014, EC 1.2.4.1). Catalysed by pyruvate dehydrogenase E1 component subunit alpha: pdhA (J4G78_00800); pyruvate dehydrogenase E1 component subunit beta: J4G78_00805; pyruvate dehydrogenase E1 component: J4G78_07955.
2. 2-(alpha-Hydroxyethyl)thiamine diphosphate + Enzyme N6-(lipoyl)lysine <=> [Dihydrolipoyllysine-residue acetyltransferase] S-acetyldihydrolipoyllysine + Thiamin diphosphate (R03270, EC 1.2.4.1). Catalysed by pyruvate dehydrogenase E1 component subunit alpha: pdhA; pyruvate dehydrogenase E1 component subunit beta: J4G78_00805; pyruvate dehydrogenase E1 component: J4G78_07955.
3. [Dihydrolipoyllysine-residue acetyltransferase] S-acetyldihydrolipoyllysine <=> Acetyl-CoA + Enzyme N6-(dihydrolipoyl)lysine. Acetyl-CoA + Enzyme N6-(dihydrolipoyl)lysine <=> CoA + [Dihydrolipoyllysine-residue acetyltransferase] S-acetyldihydrolipoyllysine (R02569, EC 2.3.1.12). Catalysed by pyruvate dehydrogenase E2 component (dihydrolipoyllysine-residue acetyltransferase): J4G78_01275.
- Alternative to steps 1-3: Pyruvate => Acetyl-CoA. Pyruvate + CoA + NAD+ <=> Acetyl-CoA + CO2 + NADH + H+ (R00209, EC 1.2.1.104). Catalysed by pyruvate dehydrogenase E1 component subunit alpha: pdhA; pyruvate dehydrogenase E1 component subunit beta: J4G78_00805; pyruvate dehydrogenase E1 component: J4G78_07955; dihydrolipoyl dehydrogenase: lpdA (J4G78_01265), lpdA (J4G78_11680); pyruvate dehydrogenase E2 component (dihydrolipoyllysine-residue acetyltransferase): J4G78_01275. Alternatively: 2 Reduced ferredoxin + Acetyl-CoA + CO2 + 2 H+ <=> 2 Oxidized ferredoxin + Pyruvate + CoA (R01196, EC 1.2.7.11). Catalysed by 2-oxoglutarate/2-oxoacid ferredoxin oxidoreductase subunit alpha: J4G78_17640; 2-oxoglutarate/2-oxoacid ferredoxin oxidoreductase subunit beta: J4G78_17645.
4. Enzyme N6-(dihydrolipoyl)lysine <=> Enzyme N6-(lipoyl)lysine. Enzyme N6-(dihydrolipoyl)lysine + NAD+ <=> Enzyme N6-(lipoyl)lysine + NADH + H+ (R07618, EC 1.8.1.4). Catalysed by dihydrolipoyl dehydrogenase: lpdA.

CAM (Crassulacean acid metabolism), dark (module M00168, complete in this genome):
1. Phosphoenolpyruvate + CO2 => Oxaloacetate. Orthophosphate + Oxaloacetate <=> H2O + Phosphoenolpyruvate + CO2 (R00345, EC 4.1.1.31). Catalysed by phosphoenolpyruvate carboxylase: ppc (J4G78_14140).
2. Oxaloacetate <=> (S)-Malate. (S)-Malate + NAD+ <=> Oxaloacetate + NADH + H+ (R00342, EC 1.1.1.37). Catalysed by malate dehydrogenase: mdh (J4G78_11645).

CAM (Crassulacean acid metabolism), light (module M00169, complete in this genome):
1. (S)-Malate <=> Pyruvate + CO2. (S)-Malate + NADP+ <=> Pyruvate + CO2 + NADPH + H+ (R00216, EC 1.1.1.40). Catalysed by malate dehydrogenase (oxaloacetate-decarboxylating)(NADP+): J4G78_08270.
2. Pyruvate <=> Phosphoenolpyruvate. ATP + Pyruvate + Orthophosphate <=> AMP + Phosphoenolpyruvate + Diphosphate (R00206, EC 2.7.9.1). Catalysed by pyruvate, orthophosphate dikinase: J4G78_02005.

Further reactions:
- Phosphoenolpyruvate => Pyruvate. ATP + Pyruvate <=> ADP + Phosphoenolpyruvate (R00200, EC 2.7.1.40). Catalysed by pyruvate kinase: pyk (J4G78_11465).
- Acetate <=> Acetyl adenylate. ATP + Acetate <=> Diphosphate + Acetyl adenylate (R00316, EC 6.2.1.1). Catalysed by acetyl-CoA synthetase: acs (J4G78_10520), acs (J4G78_17270).
- Acetyl adenylate <=> Acetyl-CoA. Acetyl adenylate + CoA <=> AMP + Acetyl-CoA (R00236, EC 6.2.1.1). Catalysed by acetyl-CoA synthetase: acs.
- Acetyl-CoA => Acetoacetyl-CoA. 2 Acetyl-CoA <=> CoA + Acetoacetyl-CoA (R00238, EC 2.3.1.16, 2.3.1.9). Catalysed by acetyl-CoA C-acetyltransferase: J4G78_03030, J4G78_09765, J4G78_09795, J4G78_10620, J4G78_13655, J4G78_16470, J4G78_16475.
- Acetyl-CoA => (S)-Malate. (S)-Malate + CoA <=> Acetyl-CoA + H2O + Glyoxylate (R00472, EC 2.3.3.9). Catalysed by malate synthase: J4G78_04465.
- Acetyl-CoA => Malonyl-CoA. ATP + Acetyl-CoA + HCO3- <=> ADP + Orthophosphate + Malonyl-CoA (R00742, EC 6.4.1.2). Catalysed by acetyl-CoA carboxylase, biotin carboxylase subunit: accC (J4G78_12490); acetyl-CoA carboxylase carboxyl transferase subunit alpha: J4G78_06000; acetyl-CoA carboxylase carboxyl transferase subunit beta: J4G78_17785; acetyl-CoA carboxylase biotin carboxyl carrier protein: accB (J4G78_12495).
- Acetyl-CoA => alpha-Isopropylmalate. alpha-Isopropylmalate + CoA <=> Acetyl-CoA + 3-Methyl-2-oxobutanoic acid + H2O (R01213, EC 2.3.3.13). Catalysed by 2-isopropylmalate synthase: leuA (J4G78_01895).
- Oxaloacetate <=> Phosphoenolpyruvate. ATP + Oxaloacetate <=> ADP + Phosphoenolpyruvate + CO2 (R00341, EC 4.1.1.49). Catalysed by phosphoenolpyruvate carboxykinase (ATP): J4G78_02175.
- Phosphoenolpyruvate => Pyruvate. Nucleoside triphosphate + Pyruvate <=> NDP + Phosphoenolpyruvate (R02320, EC 2.7.1.40). Catalysed by pyruvate kinase: pyk.
- (S)-Malate <=> Fumarate. (S)-Malate <=> Fumarate + H2O (R01082, EC 4.2.1.2). Catalysed by fumarate hydratase, class I: J4G78_14890; fumarate hydratase, class II: fumC (J4G78_04960).
- (S)-Lactate => Pyruvate. (S)-Lactate + 2 Ferricytochrome c <=> Pyruvate + 2 Ferrocytochrome c + 2 H+ (R00196, EC 1.1.2.3). Catalysed by L-lactate dehydrogenase (cytochrome): J4G78_03360.
- Ethanol <=> Acetaldehyde. Ethanol + NAD+ <=> Acetaldehyde + NADH + H+ (R00754, EC 1.1.1.1). Catalysed by S-(hydroxymethyl)glutathione dehydrogenase / alcohol dehydrogenase: J4G78_05110, J4G78_17065.
- (R)-S-Lactoylglutathione => (R)-Lactate. (R)-S-Lactoylglutathione + H2O <=> Glutathione + (R)-Lactate (R01736, EC 3.1.2.6). Catalysed by hydroxyacylglutathione hydrolase: gloB (J4G78_06240), J4G78_06395.
- (R)-S-Lactoylglutathione <=> Methylglyoxal. (R)-S-Lactoylglutathione <=> Glutathione + Methylglyoxal (R02530, EC 4.4.1.5). Catalysed by lactoylglutathione lyase: J4G78_06250.

Modules complete in this genome:
- CAM (Crassulacean acid metabolism), dark (M00168)
- Pyruvate oxidation, pyruvate => acetyl-CoA (M00307)
- CAM (Crassulacean acid metabolism), light (M00169)
